9646 (GEMsforTrophicLevels): Sulfur metabolism
Organism: Ailuropoda melanoleuca
8 reactions and 9 genes.

1. HMR_3861, EC 2.6.1.1
   3-sulfinoalanine + AKG + H+ => 3-sulfinylpyruvic acid + glutamate  (cytosol)
   Genes: GOT1

2. HMR_3851
   3-sulfinylpyruvic acid + H2O => H+ + pyruvate + sulfite  (cytosol)

3. HMR_3866
   3-sulfinylpyruvic acid + H2O => H+ + pyruvate + sulfite  (mitochondria)

4. HMR_4187, EC 3.1.3.7
   H2O + PAPS => adenylyl sulfate + Pi  (cytosol)
   Genes: BPNT2 or BPNT1
   Evidence: PMID 10224133

5. HMR_4188
   2 H+ + 4 NADPH + PAPS => activated sulphur + 3 H2O + 4 NADP+ + PAP  (cytosol)

6. HMR_4084, EC 3.1.3.7
   H2O + PAP => AMP + Pi  (cytosol)
   Genes: BPNT2 or BPNT1
   Evidence: PMID 10224133

7. S-Adenosyl-L-Methionine:Sarcosine N-Methyltransferase (HMR_4701), EC 1.5.8.4
   dimethylglycine + H+ + SAH => SAM + sarcosine  (cytosol)
   Genes: DMGDH or SARDH

8. HMR_4842, EC 1.2.1.5
   SAM => activated methyl group + SAH  (cytosol)
   Genes: ALDH3B1 or ALDH3A1 or ALDH1A3 or ALDH3B2